One subsystem of AGORA2 Corynebacterium jeikeium Cj30184 10, a genome-scale metabolic model of Corynebacterium jeikeium Cj30184 10, version 2.01: 9 reactions and 5 genes.

reaction | equation | compartment | EC | gene rule | PMID
Amylomaltase (maltotriose) | Maltose + maltotriose → D-glucose + Maltotetraose | cytosol | 2.4.1.25 | JQ45_RS03545 | -
Maltose phosphorylase | Maltose + phosphate ⇌ beta D-Glucose 1-phosphate + D-glucose | cytosol | 2.4.1.8 | JQ45_RS08800 and JQ45_RS08800 | -
alpha,alpha-Trehalose:orthophosphate beta-D-glucosyltransferase | phosphate + Trehalose ⇌ beta D-Glucose 1-phosphate + D-glucose | cytosol | 2.4.1.64 | JQ45_RS08800 and JQ45_RS08800 | -
Amylomaltase (maltotetraose) | Maltose + Maltotetraose → D-glucose + maltopentaose | cytosol | 2.4.1.25 | JQ45_RS03545 | -
Amylomaltase (maltopentaose) | Maltose + maltopentaose → D-glucose + Maltohexaose | cytosol | 2.4.1.25 | JQ45_RS03545 | -
Amylomaltase (maltohexaose) | Maltose + Maltohexaose → D-glucose + maltoheptaose | cytosol | 2.4.1.25 | JQ45_RS03545 | -
glycogen phosphorylase | Glycogen + phosphate → D-Glucose 1-phosphate | cytosol | - | JQ45_RS07840 | -
alpha,alpha-trehalose-phosphate synthase (UDP-forming) | D-Glucose 6-phosphate + UDPglucose → H+ + alpha,alpha-Trehalose 6-phosphate + UDP | cytosol | 2.4.1.15 | JQ45_RS01415 | -
trehalose-phosphatase | H2O + alpha,alpha-Trehalose 6-phosphate → phosphate + Trehalose | cytosol | 3.1.3.12 | JQ45_RS01405 | -

Subsystem: Starch and sucrose metabolism